Organism: Coturnix japonica. Proteins placed by automatic annotation (unreviewed entries).

Sub-pathway: lanosterol from farnesyl diphosphate
Step 1 of 3: squalene synthase (EC 2.5.1.21). Genes: FDFT1 (A0A8C2SP33), LOC107306801 (A0A8C2T2D3)
  2 (2E,6E)-farnesyl diphosphate + NADPH + H(+) = squalene + 2 diphosphate + NADP(+) [RHEA:32295]
  2 (2E,6E)-farnesyl diphosphate + NADH + H(+) = squalene + 2 diphosphate + NAD(+) [RHEA:32299]
  presqualene diphosphate + NADPH + H(+) = squalene + diphosphate + NADP(+) [RHEA:22232]
  2 (2E,6E)-farnesyl diphosphate = presqualene diphosphate + diphosphate [RHEA:22672]
  presqualene diphosphate + NADH + H(+) = squalene + diphosphate + NAD(+) [RHEA:22228]
Step 1 of 3: squalene synthase (EC 2.5.1.21). Genes: FDFT1 (A0A8C2SM54)
  2 (2E,6E)-farnesyl diphosphate + NADH + H(+) = squalene + 2 diphosphate + NAD(+) [RHEA:32299]
  2 (2E,6E)-farnesyl diphosphate + NADPH + H(+) = squalene + 2 diphosphate + NADP(+) [RHEA:32295]
  presqualene diphosphate + NADPH + H(+) = squalene + diphosphate + NADP(+) [RHEA:22232]
  presqualene diphosphate + NADH + H(+) = squalene + diphosphate + NAD(+) [RHEA:22228]
  2 (2E,6E)-farnesyl diphosphate = presqualene diphosphate + diphosphate [RHEA:22672]
Step 2 of 3: squalene monooxygenase (EC 1.14.14.17). Genes: SQLE (A0A8C2T063)
  squalene + reduced [NADPH--hemoprotein reductase] + O2 = (S)-2,3-epoxysqualene + oxidized [NADPH--hemoprotein reductase] + H2O + H(+) [RHEA:25282]

Pathway: lanosterol biosynthesis (terpene metabolism) in Coturnix japonica.
